A KEGG organism pathway
Organism: Georgenia wutianyii (Prokaryotes > Bacteria > Actinomycetota > Georgenia)
Derived from the reference map by orthology, which does not show that the pathway is active here.
Only part of this genome's gene assignments is listed here.

[Reactions]
- Catechol => 2-Hydroxymuconate semialdehyde. Catechol + Oxygen <=> 2-Hydroxymuconate semialdehyde (R00816, EC 1.13.11.2). Catalysed by catechol 2,3-dioxygenase: FE251_06845.
- 2-Hydroxymuconate semialdehyde => 2-Hydroxy-2,4-pentadienoate. 2-Hydroxy-2,4-pentadienoate + Formate <=> 2-Hydroxymuconate semialdehyde + H2O (R02604, EC 3.7.1.9). Catalysed by 2-hydroxymuconate-semialdehyde hydrolase: FE251_04640.
- Acetoacetyl-CoA => Acetyl-CoA. 2 Acetyl-CoA <=> CoA + Acetoacetyl-CoA (R00238, EC 2.3.1.9). Catalysed by acetyl-CoA C-acetyltransferase: FE251_14320.
- 3-Sulfocatechol => 2-Hydroxymuconate. 3-Sulfocatechol + Oxygen + H2O <=> 2-Hydroxymuconate + Sulfite (R07795, EC 1.13.11.2). Catalysed by catechol 2,3-dioxygenase: FE251_06845.

Name of this pathway: Benzoate degradation - Georgenia wutianyii
KEGG pathway gez00362
Class: Metabolism > Xenobiotics biodegradation and metabolism
